Organism: Capsicum annuum
Source: MapMan bin assignment (PLAZA 5.0)

Genes assigned to this bin (1):
- CAN.G1344.1

MapMan bin: Cytoskeleton organisation > plastid movement > accessory motility factor (KAC)
Identifier: 20.5.2
Parent bin: Cytoskeleton organisation > plastid movement
